1917870.4 (emmamglass/ProbioticsAndWomensHealth): Sulfur metabolism
Organism: Clostridium pacaense
5 reactions and 6 genes.
The model file names no subsystems; reactions are grouped by the subsystem or pathway that their identifiers have in BiGG, VMH, KEGG or MetaCyc, so a group may be only a fragment of its pathway.
Identifiers like pmat:BBI11_14235 are KEGG genes, often of other species, which seem to stand in for this genome's matching genes.

reaction | equation | compartment | EC | gene rule | PMID
rxn07204_c: alkanesulfonate, reduced-FMN:oxygen oxidoreductase | Alkanesulfonate + O2 + FMNH2 <=> FMN + Sulfite + RCHO + H2O | cytosol | 1.14.14.5 | pmat:BBI11_14235 or pam:PANA_1376 | -
rxn33222_c: 3'-Phospho-5'-Adenylyl Sulfate 3'-Phosphohydrolase | 3-phosphoadenylylsulfate + H2O => APS + Phosphate | cytosol | 3.1.3.7 | ccel:CCDG5_2072 | -
rxn16343_c: dimethyl sulfide:menaquinone oxidoreductase | Methyl sulfide + mql7 + H2O <=> DMSO + Menaquinol | cytosol | 1.8.5.3 | psi:S70_01965 or vcc:FAZ90_05990 or dal:Dalk_4207 | -
rxn01350_c: Methanethiol:oxygen oxidoreductase | H2O + O2 + MTTL => H2O2 + Formaldehyde + H+ + H2S | cytosol | 1.8.3.4 | - | -
rxn40040_c | 5 H2O + 8 Cytochrome c3+ + H2S2O3 <=> 2 Sulfate + 11 H+ + 8 Cytochrome c2+ | cytosol | - | - | -